Organism: Spirodela polyrhiza
Source: MapMan bin assignment (PLAZA 5.0)

Genes assigned to this bin (1):
- Spipo11G0015000

MapMan bin: Cytoskeleton organisation > actin and tubulin folding > post-CCT Tubulin folding pathway > TFC tubulin folding cofactors > cofactor (TFC-A)
Identifier: 20.3.3.1.1
Parent bin: Cytoskeleton organisation > actin and tubulin folding > post-CCT Tubulin folding pathway > TFC tubulin folding cofactors
